One subsystem of EMBL GEMs Neiella marina J221, a genome-scale metabolic model of Neiella marina J221: 8 reactions and 3 genes.
The model file names no subsystems; reactions are grouped by the subsystem or pathway that their identifiers have in BiGG, VMH, KEGG or MetaCyc, so a group may be only a fragment of its pathway.

1. Aldehyde dehydrogenase  propanal  NAD
   H2O + NAD+ + Propanal => 2 H+ + NADH + Propionate (n-C3:0)  (cytosol)
   Genes: WP_087505969.1

2. Beta glucosidase  cellobiose, EC 3.2.1.21, 3.2.1.74
   H2O + Cellobiose => 2 D-Glucose  (extracellular space)
   Genes: WP_087506585.1

3. Beta glucosidase  methyl alpha D glucoside, EC 3.2.1.21
   H2O + Alpha Methyl D glucoside => D-Glucose + Methanol  (extracellular space)
   Genes: WP_087506585.1

4. Beta glucosidase, EC 3.2.1.21
   H2O + Beta Methylglucoside => D-Glucose + Methanol  (extracellular space)
   Genes: WP_087506585.1

5. Glyoxalate carboligase, EC 4.1.1.47
   2 Glyoxylate + H+ => CO2 + 2 Hydroxy 3 oxopropanoate  (cytosol)

6. 2 hydroxy 3 oxopropionate reductase  NAD, EC 1.1.1, 1.1.1.60
   (R)-Glycerate + NAD+ <=> H+ + NADH + 2 Hydroxy 3 oxopropanoate  (cytosol)
   Genes: WP_087507630.1

7. Methyl cis aconitase
   2-Methylcitrate <=> Methylisocitrate  (cytosol)

8. Salicin 6 phosphate glucohydrolase, EC 3.2.1.86
   H2O + Salicin 6-phosphate => D-Glucose 6-phosphate + 2 Hydroxymethyl phenol  (cytosol)
   Genes: WP_087506585.1

Genes: WP_087505969.1, WP_087506585.1, WP_087507630.1

Subsystem: Carbohydrates and related molecules